Mycolic acid biosynthesis - Faecalibacillus intestinalis
KEGG pathway fit00074
Organism: Faecalibacillus intestinalis (Prokaryotes > Bacteria > other Bacillota > Faecalibacillus)
Genes are placed on KEGG's reference pathway by orthology. The organism may not use every step.
Class: Metabolism > Lipid metabolism

Reactions:
- Malonyl-CoA + Acyl-carrier protein => Malonyl-[acyl-carrier protein]. Malonyl-CoA + Acyl-carrier protein <=> CoA + Malonyl-[acyl-carrier protein] (R01626, EC 2.3.1.39). Catalysed by [acyl-carrier-protein] S-malonyltransferase: fabD (Fi14EGH31_06540).
- Apo-[acyl-carrier protein] => Acyl-carrier protein. CoA + Apo-[acyl-carrier protein] <=> Adenosine 3',5'-bisphosphate + Acyl-carrier protein (R01625, EC 2.7.8.7). Catalysed by holo-[acyl-carrier protein] synthase: dpj (Fi14EGH31_15350).

Other genes on the map:
- acpP_1 (Fi14EGH31_06460): acyl carrier protein [K02078]
- acpP_2 (Fi14EGH31_26230): acyl carrier protein [K02078]
